One subsystem of EMBL GEMs Salinicoccus qingdaonensis CGMCC 1 8895, a genome-scale metabolic model of Salinicoccus qingdaonensis CGMCC 1 8895: 3 reactions and 2 genes.
The model file names no subsystems; reactions are grouped by the subsystem or pathway that their identifiers have in BiGG, VMH, KEGG or MetaCyc, so a group may be only a fragment of its pathway.

- L-Alanine + H2O + NAD+ => H+ + NADH + Ammonium + Pyruvate in the cytosol. L-alanine dehydrogenase (EC 1.4.1.1), encoded by WP_092985646.1.
- Glyceraldehyde 3-phosphate + L-Glutamine + Alpha-D-Ribose 5-phosphate => L-Glutamate + H+ + 3 H2O + Phosphate + Pyridoxal 5'-phosphate in the cytosol. Pyridoxal-5-phosphate synthase, no gene assigned.
- N2-Acetyl-L-ornithine + L-Glutamate <=> N-Acetyl-L-glutamate + Ornithine in the cytosol. Ornithine transacetylase (EC 2.3.1.35), encoded by WP_092985123.1.

Genes: WP_092985646.1, WP_092985123.1

Subsystem: Amino Acid Metabolism